Osmoregulated periplasmic glucan (OPG) biosynthesis in Sodalis praecaptivus

Class: Glycan metabolism. Proteins placed by automatic annotation (unreviewed entries).

Other members. Genes: mdoD (Sant_0525, W0HP33), mdoG (Sant_2501, W0HUL7), mdoH (Sant_2500, W0HZA9)
